# Creb3l1
Organism: Rattus norvegicus (translated from human by orthology)
Evidence: text mining, prediction, high-throughput screens or automatic expansion of pathway diagrams; not curated as such by hand
Identifier: Q66HA2
Protein name: Cyclic AMP-responsive element-binding protein 3-like protein 1

Text-mined or predicted regulation:
- Foxa1 regulates transcription of Creb3l1 [PAZAR, DoRothEA confidence D; PMID 21572391]
- Transcription factors without a cited paper, each regulates transcription of Creb3l1: A0A0A0MY02, A0A8I5ZJF5, A6I0N3, A6KC47, Foxp2, Maz, Neurod1, Nfya, Nfyb, Pknox1, Prdm14, Smad1, Tbp [ReMap, DoRothEA confidence D]; A0A8I5ZMQ8 [PAZAR, ReMap, DoRothEA confidence B]; Egr1, Esr1, Ets1, Fos, Gata2, Gata3, Hnf4a, Tal1, Tfap2c [PAZAR, DoRothEA confidence D]